Riboflavin biosynthesis in Aureimonas jatrophae

Class: Cofactor biosynthesis. Proteins placed by automatic annotation (unreviewed entries).

Sub-pathway: 2-hydroxy-3-oxobutyl phosphate from D-ribulose 5-phosphate
Step 1 of 1: 3,4-dihydroxy-2-butanone-4-phosphate synthase (EC 4.1.99.12). Genes: ribB (SAMN05192530_103261, A0A1H0GQN9)
  D-ribulose 5-phosphate = (2S)-2-hydroxy-3-oxobutyl phosphate + formate + H(+) [RHEA:18457]

Sub-pathway: 5-amino-6-(D-ribitylamino)uracil from GTP
Step 1 of 4: GTP cyclohydrolase II (EC 3.5.4.25). Genes: ribA (SAMN05192530_102502, A0A1H0FFW5)
  GTP + 4 H2O = 2,5-diamino-6-hydroxy-4-(5-phosphoribosylamino)-pyrimidine + formate + 2 phosphate + 3 H(+) [RHEA:23704]

Sub-pathway: riboflavin from 2-hydroxy-3-oxobutyl phosphate and 5-amino-6-(D-ribitylamino)uracil
Step 1 of 2: 6,7-dimethyl-8-ribityllumazine synthase (EC 2.5.1.78). Genes: ribH (SAMN05192530_103317, A0A1H0GSN8)
  (2S)-2-hydroxy-3-oxobutyl phosphate + 5-amino-6-(D-ribitylamino)uracil = 6,7-dimethyl-8-(1-D-ribityl)lumazine + phosphate + 2 H2O + H(+) [RHEA:26152]

Not placed at a step:
Other members. Genes: SAMN05192530_103315 (A0A1H0GSK2)
